Methane metabolism - Ralstonia insidiosa
KEGG pathway rin00680
Organism: Ralstonia insidiosa (Prokaryotes > Bacteria > Betaproteobacteria > Ralstonia)
Genes are placed on KEGG's reference pathway by orthology. The organism may not use every step.
Class: Metabolism > Energy metabolism

Methane is metabolized principally by methanotrophs and methanogens in the global carbon cycle. Methanotrophs consume methane as the only source of carbon, while methanogens produce methane as a metabolic byproduct. Methylotrophs, which are microorganisms that can obtain energy for growth by oxidizing one-carbon compounds, such as methanol and methane, are situated between methanotrophs and methanogens. Methanogens can obtain energy for growth by converting a limited number of substrates to methane under anaerobic conditions. Three types of methanogenic pathways are known: CO2 to methane, methanol to methane, and acetate to methane. Methanogens use 2-mercaptoethanesulfonate (CoM; coenzyme M) as the terminal methyl carrier in methanogenesis and have four enzymes for CoM biosynthesis. Coenzyme B-Coenzyme M heterodisulfide reductase (Hdr), requiring for the final reaction steps of methanogenic pathway, is divided into two types: cytoplasmic HdrABC in most methanogens and membrane-bound HdrED in Methanosarcina species. In methanotrophs and methyltrophs methane is oxidized to form formaldehyde, which is at the diverging point for further oxidation to CO2 for energy source and assimilation for biosynthesis. There are three pathways that convert formaldehyde to C2 or C3 compounds: serine pathway, ribulose monophosphate pathway, and xylulose monophosphate pathway. The first two pathways are found in prokaryotes and the third is found in yeast. As a special case of methylotrophs, various amines can be used as carbon sources in trimethylamine metabolism.

## Serine biosynthesis, glycerate-3P => serine (module M00020, complete in this genome)
1) 3-Phospho-D-glycerate => 3-Phosphonooxypyruvate. 3-Phospho-D-glycerate + NAD+ <=> 3-Phosphonooxypyruvate + NADH + H+ (R01513, EC 1.1.1.95). Catalysed by D-3-phosphoglycerate dehydrogenase / 2-oxoglutarate reductase: ACS15_3887, ACS15_5614, ACS15_5728.
2) 3-Phosphonooxypyruvate => O-Phospho-L-serine. O-Phospho-L-serine + 2-Oxoglutarate <=> 3-Phosphonooxypyruvate + L-Glutamate (R04173, EC 2.6.1.52). Catalysed by phosphoserine aminotransferase: serC (ACS15_2505).
3) O-Phospho-L-serine => L-Serine. O-Phospho-L-serine + H2O <=> L-Serine + Orthophosphate (R00582, EC 3.1.3.3). Catalysed by phosphoserine phosphatase: serB (ACS15_1581).

## Formaldehyde assimilation, serine pathway (module M00346, partly present)
1) Glycine => L-Serine. 5,10-Methylenetetrahydrofolate + Glycine + H2O <=> Tetrahydrofolate + L-Serine (R00945, EC 2.1.2.1). Catalysed by glycine hydroxymethyltransferase: ACS15_0832.
2) L-Serine => Hydroxypyruvate. Reaction R00588. No gene is listed for this step.
3) Hydroxypyruvate => D-Glycerate. Reaction R01388. No gene is listed for this step.
4) D-Glycerate => 2-Phospho-D-glycerate. D-Glycerate + ATP <=> 2-Phospho-D-glycerate + ADP (R08572, EC 2.7.1.165). Catalysed by glycerate 2-kinase: ACS15_3989.
5) 2-Phospho-D-glycerate <=> Phosphoenolpyruvate. 2-Phospho-D-glycerate <=> Phosphoenolpyruvate + H2O (R00658, EC 4.2.1.11). Catalysed by enolase 1/2/3: ACS15_1890, ACS15_2272.
6) Phosphoenolpyruvate => Oxaloacetate. Orthophosphate + Oxaloacetate <=> H2O + Phosphoenolpyruvate + CO2 (R00345, EC 4.1.1.31). Catalysed by phosphoenolpyruvate carboxylase: ACS15_2600.
7) Oxaloacetate => (S)-Malate. (S)-Malate + NAD+ <=> Oxaloacetate + NADH + H+ (R00342, EC 1.1.1.37). Catalysed by malate dehydrogenase: mdh (ACS15_1169).
8) (S)-Malate => L-Malyl-CoA. Reaction R01256. No gene is listed for this step.
9) L-Malyl-CoA => Glyoxylate. Reaction R00473. No gene is listed for this step.
10) Glyoxylate => Glycine. Reaction R00588. No gene is listed for this step.

## Formaldehyde assimilation, xylulose monophosphate pathway (module M00344, partly present)
1) Formaldehyde => Glycerone. Reaction R01440. No gene is listed for this step.
2) Glycerone => Glycerone phosphate. Reaction R01011. No gene is listed for this step.
3) Glycerone phosphate <=> D-Fructose 1,6-bisphosphate. D-Fructose 1,6-bisphosphate <=> Glycerone phosphate + D-Glyceraldehyde 3-phosphate (R01068, EC 4.1.2.13). Catalysed by fructose-bisphosphate aldolase, class II: fba (ACS15_0611).
4) D-Fructose 1,6-bisphosphate => D-Fructose 6-phosphate. D-Fructose 1,6-bisphosphate + H2O <=> D-Fructose 6-phosphate + Orthophosphate (R00762, EC 3.1.3.11). Catalysed by fructose-1,6-bisphosphatase I: ACS15_1047.

## Further reactions
* Acetate <=> Acetyl phosphate. ATP + Acetate <=> ADP + Acetyl phosphate (R00315, EC 2.7.2.1). Catalysed by acetate kinase: ackA (ACS15_4570).
* Acetyl phosphate <=> Acetyl-CoA. Acetyl-CoA + Orthophosphate <=> CoA + Acetyl phosphate (R00230, EC 2.3.1.8). Catalysed by phosphate acetyltransferase: ACS15_4571.
* Acetate <=> Acetyl-CoA. ATP + Acetate + CoA <=> AMP + Diphosphate + Acetyl-CoA (R00235, EC 6.2.1.1). Catalysed by acetyl-CoA synthetase: acs (ACS15_1222), ACS15_4031, ACS15_5715.
* (2R)-O-Phospho-3-sulfolactate => (2R)-3-Sulfolactate. (2R)-O-Phospho-3-sulfolactate + H2O <=> (2R)-3-Sulfolactate + Orthophosphate (R05789, EC 3.1.3.71). Catalysed by 2-phosphosulfolactate phosphatase: ACS15_2099.
* (2R)-3-Sulfolactate => 3-Sulfopyruvate. (2R)-3-Sulfolactate + NAD+ <=> 3-Sulfopyruvate + NADH + H+ (R07136, EC 1.1.1.37). Catalysed by malate dehydrogenase: mdh.
* L-Serine => 5,10-Methylenetetrahydromethanopterin. L-Serine + 5,6,7,8-Tetrahydromethanopterin <=> 5,10-Methylenetetrahydromethanopterin + Glycine + H2O (R09099, EC 2.1.2.1). Catalysed by glycine hydroxymethyltransferase: ACS15_0832.
* 2-Phospho-D-glycerate <=> 3-Phospho-D-glycerate (R01518, EC 5.4.2.11). Catalysed by 2,3-bisphosphoglycerate-dependent phosphoglycerate mutase: gpmA (ACS15_0316); 2,3-bisphosphoglycerate-dependent phosphoglycerate mutase: ACS15_0501.
* Formate => CO2. Formate + NAD+ <=> H+ + CO2 + NADH (R00519, EC 1.17.1.9). Catalysed by formate dehydrogenase major subunit: ACS15_2615; formate dehydrogenase iron-sulfur subunit: ACS15_2614; formate dehydrogenase subunit gamma: ACS15_2612.
* Pyruvate => Phosphoenolpyruvate. ATP + Pyruvate + H2O <=> AMP + Phosphoenolpyruvate + Orthophosphate (R00199, EC 2.7.9.2). Catalysed by pyruvate, water dikinase: ppsA (ACS15_1930).
* S-(Hydroxymethyl)glutathione => S-Formylglutathione. S-(Hydroxymethyl)glutathione + NAD+ <=> S-Formylglutathione + NADH + H+ (R06983, EC 1.1.1.284). Catalysed by S-(hydroxymethyl)glutathione dehydrogenase / alcohol dehydrogenase: ACS15_0649.
* S-Formylglutathione => Formate. S-Formylglutathione + H2O <=> Formate + Glutathione (R00527, EC 3.1.2.12). Catalysed by S-formylglutathione hydrolase: fghA (ACS15_0648).
* 5,6,7,8-Tetrahydromethanopterin + Formaldehyde => 5,10-Methylenetetrahydromethanopterin. 5,6,7,8-Tetrahydromethanopterin + Formaldehyde <=> 5,10-Methylenetetrahydromethanopterin + H2O (R08058, EC 4.2.1.147). Catalysed by 5,6,7,8-tetrahydromethanopterin hydro-lyase: fae (ACS15_3974).

## Modules complete in this genome
* Serine biosynthesis, glycerate-3P => serine (M00020)
